superpathway of pyrimidine deoxyribonucleotides de novo biosynthesis (E. coli) in Chlorella ohadii
Subsystem of Chlorella Ohadii GEM (fayazsoleymani/c_ohadii_GEM), a genome-scale metabolic model of Chlorella ohadii. It holds 7 reactions and 12 genes.
The model file names no subsystems; reactions are grouped by the subsystem or pathway that their identifiers have in BiGG, VMH, KEGG or MetaCyc, so a group may be only a fragment of its pathway.

reaction | equation | compartment | EC | gene rule | PMID
dTDP kinase | dTDP + ATP => dTTP + ADP | cytoplasm | 2.7.4.6 | (KAI7844367.1 and KAI7845218.1 and KAI7845554.1) or KAI7839914.1 or KAI7840054.1 | -
thymidylate synthase;5,10-methylenetetrahydrofolate:dUMP C-methyltransferase;dTMP synthase | dUMP + METHYLENE-THF-GLU-N => DIHYDROFOLATE-GLU-N + dTMP | cytoplasm | 2.1.1.45 | KAI7835631.1 or KAI7835628.1 | -
dUTP diphosphatase;dUTP pyrophosphohydrolase;deoxyuridine 5'-triphosphate nucleotidohydrolase | H2O [mitochondrion] + dUTP [mitochondrion] + 5.79014e-05 prot_KAI7843526.1 [0] => H+ [mitochondrion] + diphosphate [mitochondrion] + dUMP [mitochondrion] | several | 3.6.1.23, 3.6.1.9 | KAI7844965.1 | -
UDP reductase | Red-Thioredoxin + UDP => dUDP + Ox-Thioredoxin + H2O | cytoplasm | 1.17.4.1 | KAI7841796.1 or KAI7836306.1 or KAI7846232.1 or KAI7846233.1 | -
dUDP kinase | dUDP [cytoplasm] + ATP [cytoplasm] => pmet_DUDPKIN-RXN [0] | several | 2.7.4.6 | (KAI7844367.1 and KAI7845218.1) or KAI7840054.1 | -
CDP reductase | CDP + Red-Thioredoxin => dCDP + Ox-Thioredoxin + H2O | cytoplasm | 1.17.4.1 | KAI7841796.1 or KAI7836306.1 or KAI7846232.1 or KAI7846233.1 | -
dCDP kinase | dCDP [cytoplasm] + ATP [cytoplasm] => pmet_DCDPKIN-RXN [0] | several | 2.7.4.6 | (KAI7844367.1 and KAI7845218.1 and KAI7845554.1) or KAI7839914.1 or KAI7840054.1 | -

Genes: KAI7844367.1, KAI7845218.1, KAI7845554.1, KAI7839914.1, KAI7840054.1, KAI7835631.1, KAI7835628.1, KAI7844965.1, KAI7841796.1, KAI7836306.1, KAI7846232.1, KAI7846233.1